Organism: Streptomyces arboris. Proteins placed by automatic annotation (unreviewed entries).

Sub-pathway: L-threonine from L-aspartate
Step 1 of 5: aspartate kinase (EC 2.7.2.4). Genes: F5983_23640 (A0A5N5EVY5)
  L-aspartate + ATP = 4-phospho-L-aspartate + ADP [RHEA:23776]
Step 2 of 5: aspartate-semialdehyde dehydrogenase (EC 1.2.1.11). Genes: asd (F5983_30455, A0A5N5ERW4)
  L-aspartate 4-semialdehyde + phosphate + NADP(+) = 4-phospho-L-aspartate + NADPH + H(+) [RHEA:24284]
Step 3 of 5: homoserine dehydrogenase (EC 1.1.1.3). Genes: F5983_15945 (A0A5N5ESJ8)
  L-homoserine + NAD(+) = L-aspartate 4-semialdehyde + NADH + H(+) [RHEA:15757]
  L-homoserine + NADP(+) = L-aspartate 4-semialdehyde + NADPH + H(+) [RHEA:15761]
Step 4 of 5: homoserine kinase (EC 2.7.1.39). Genes: thrB (F5983_15935, A0A5N5EMP1)
  L-homoserine + ATP = O-phospho-L-homoserine + ADP + H(+) [RHEA:13985]
Step 5 of 5: threonine synthase (EC 4.2.3.1). Genes: F5983_15940 (A0A5N5EZX5)
  O-phospho-L-homoserine + H2O = L-threonine + phosphate [RHEA:10840]

Pathway: L-threonine biosynthesis (amino-acid biosynthesis) in Streptomyces arboris.
